# Biotin metabolism - Lentilactobacillus curieae
KEGG pathway lcu00780
Organism: Lentilactobacillus curieae (Prokaryotes > Bacteria > Bacilli > Lentilactobacillus)
Genes are placed on KEGG's reference pathway by orthology. The organism may not use every step.
Class: Metabolism > Metabolism of cofactors and vitamins

[Pimeloyl-ACP biosynthesis, BioC-BioH pathway, malonyl-ACP => pimeloyl-ACP (module M00572, partly present)]
1) Malonyl-[acyl-carrier protein] => Malonyl-[acp] methyl ester. Reaction R09543. No gene is listed for this step.
2) Malonyl-[acp] methyl ester => 3-Ketoglutaryl-[acp] methyl ester. Malonyl-[acp] methyl ester + Malonyl-[acyl-carrier protein] <=> 3-Ketoglutaryl-[acp] methyl ester + CO2 + Acyl-carrier protein (R10115, EC 2.3.1.179). Catalysed by 3-oxoacyl-[acyl-carrier-protein] synthase II: PL11_006790.
3) 3-Ketoglutaryl-[acp] methyl ester => 3-Hydroxyglutaryl-[acp] methyl ester. 3-Ketoglutaryl-[acp] methyl ester + NADPH + H+ <=> 3-Hydroxyglutaryl-[acp] methyl ester + NADP+ (R10116, EC 1.1.1.100). Catalysed by 3-oxoacyl-[acyl-carrier protein] reductase: PL11_006785.
4) 3-Hydroxyglutaryl-[acp] methyl ester => Enoylglutaryl-[acp] methyl ester. 3-Hydroxyglutaryl-[acp] methyl ester <=> Enoylglutaryl-[acp] methyl ester + H2O (R10117, EC 4.2.1.59). Catalysed by 3-hydroxyacyl-[acyl-carrier-protein] dehydratase: PL11_006760, PL11_006800.
5) Enoylglutaryl-[acp] methyl ester => Glutaryl-[acp] methyl ester. Enoylglutaryl-[acp] methyl ester + NADPH + H+ <=> Glutaryl-[acp] methyl ester + NADP+ (R10118, EC 1.3.1.10). Catalysed by enoyl-[acyl-carrier protein] reductase I: PL11_006820.
6) Glutaryl-[acp] methyl ester => 3-Ketopimeloyl-[acp] methyl ester. Glutaryl-[acp] methyl ester + Malonyl-[acyl-carrier protein] <=> 3-Ketopimeloyl-[acp] methyl ester + CO2 + Acyl-carrier protein (R10119, EC 2.3.1.179). Catalysed by 3-oxoacyl-[acyl-carrier-protein] synthase II: PL11_006790.
7) 3-Ketopimeloyl-[acp] methyl ester => 3-Hydroxypimeloyl-[acp] methyl ester. 3-Ketopimeloyl-[acp] methyl ester + NADPH + H+ <=> 3-Hydroxypimeloyl-[acp] methyl ester + NADP+ (R10120, EC 1.1.1.100). Catalysed by 3-oxoacyl-[acyl-carrier protein] reductase: PL11_006785.
8) 3-Hydroxypimeloyl-[acp] methyl ester => Enoylpimeloyl-[acp] methyl ester. 3-Hydroxypimeloyl-[acp] methyl ester <=> Enoylpimeloyl-[acp] methyl ester + H2O (R10121, EC 4.2.1.59). Catalysed by 3-hydroxyacyl-[acyl-carrier-protein] dehydratase: PL11_006760, PL11_006800.
9) Enoylpimeloyl-[acp] methyl ester => Pimeloyl-[acyl-carrier protein] methyl ester. Enoylpimeloyl-[acp] methyl ester + NADPH + H+ <=> Pimeloyl-[acyl-carrier protein] methyl ester + NADP+ (R10122, EC 1.3.1.10). Catalysed by enoyl-[acyl-carrier protein] reductase I: PL11_006820.
10) Pimeloyl-[acyl-carrier protein] methyl ester => Pimeloyl-[acyl-carrier protein]. Reaction R09725. No gene is listed for this step.

[Further reactions]
Biotin => Biotinyl-5'-AMP. ATP + Biotin <=> Diphosphate + Biotinyl-5'-AMP (R01074, EC 6.3.4.15). Catalysed by BirA family transcriptional regulator, biotin operon repressor / biotin---[acetyl-CoA-carboxylase] ligase: PL11_006825.
Biotinyl-5'-AMP => Holo-[carboxylase]. Biotinyl-5'-AMP + Apo-[carboxylase] <=> AMP + Holo-[carboxylase] (R05145, EC 6.3.4.15). Catalysed by BirA family transcriptional regulator, biotin operon repressor / biotin---[acetyl-CoA-carboxylase] ligase: PL11_006825.
